One subsystem of AGORA2 Lactobacillus frumenti DSM 13145, a genome-scale metabolic model of Lactobacillus frumenti DSM 13145, version 2.01: 6 reactions and 6 genes.
Reactions are grouped by the subsystem they have in other AGORA2 strains.

1. b-galactosidase, EC 3.2.1.23
   Water + Lactose -> D-Galactose + D-glucose  (cytoplasm)
   Genes: FD27_RS01235 or FD27_RS01240

2. Galactokinase, EC 2.7.1.6
   ATP + D-Galactose -> ADP + D-galactopyranose 1-phosphate + proton  (cytoplasm)
   Genes: FD27_RS03425

3. Galactose-1-Phosphate Uridylyltransferase, EC 2.7.7.10, 2.7.7.64
   D-galactopyranose 1-phosphate + proton + UTP <-> Diphosphate + UDP-D-galactose(2-)  (cytoplasm)
   Genes: FD27_RS03420

4. UDPglucose 4-Epimerase, EC 5.1.3.2
   UDPglucose <-> UDP-D-galactose(2-)  (cytoplasm)
   Genes: FD27_RS01560

5. UDPglucose-Hexose-1-Phosphate Uridylyltransferase, EC 2.7.7.12
   D-galactopyranose 1-phosphate + UDPglucose <-> D-Glucose 1-phosphate + UDP-D-galactose(2-)  (cytoplasm)

6. UTP-Glucose-1-Phosphate Uridylyltransferase, EC 2.7.7.9
   D-Glucose 1-phosphate + proton + UTP <-> Diphosphate + UDPglucose  (cytoplasm)
   Genes: FD27_RS01680

Subsystem: Galactose metabolism